Streptomycin biosynthesis - Streptomyces tubbatahanensis
KEGG pathway stub00521
Organism: Streptomyces tubbatahanensis (Prokaryotes > Bacteria > Actinomycetota > Streptomyces)
Derived from the reference map by orthology, which does not show that the pathway is active here.
Class: Metabolism > Biosynthesis of other secondary metabolites

Streptomycin is an aminocyclitol-aminoglycoside antibiotic produced by Streptomyces griseus. Streptomycin consists of aminocyclitol (streptidine), 6-deoxyhexose (streptose), and N-methyl-L-glucosamine moieties, which are formed by independent biosynthetic pathways. All of the moieties are derived from D-glucose. The streptidine moiety is synthesized via myo-inositol, which is then oxidized at C-1 and transaminated to give scyllo-inosamine. After phosphorylation, the compound is transamidinated by arginine. The same procedure is repeated at the C-3 position. The streptose moiety is made from D-glucose via a dTDP-glucose pathway. The exact biosynthetic route for the N-methyl-L-glucosamine moiety is unknown, though the biosynthetic gene cluster have been proposed.

Reactions:
* dTDP-glucose => dTDP-4-oxo-6-deoxy-D-glucose. dTDP-glucose <=> dTDP-4-oxo-6-deoxy-D-glucose + H2O (R06513, EC 4.2.1.46). Catalysed by dTDP-glucose 4,6-dehydratase: MMF93_00340, MMF93_11515.
* D-Glucose 6-phosphate <=> 1D-myo-Inositol 3-phosphate (R07324, EC 5.5.1.4). Catalysed by myo-inositol-1-phosphate synthase: MMF93_27555, MMF93_16595.
* 1D-myo-Inositol 3-phosphate => myo-Inositol. 1D-myo-Inositol 3-phosphate + H2O <=> myo-Inositol + Orthophosphate (R01187, EC 3.1.3.25). Catalysed by myo-inositol-1(or 4)-monophosphatase: MMF93_25400.
* myo-Inositol => 2,4,6/3,5-Pentahydroxycyclohexanone. myo-Inositol + NAD+ <=> 2,4,6/3,5-Pentahydroxycyclohexanone + NADH + H+ (R01183, EC 1.1.1.18). Catalysed by myo-inositol 2-dehydrogenase / D-chiro-inositol 1-dehydrogenase: MMF93_25990.
* D-Glucose => D-Glucose 6-phosphate. ATP + D-Glucose <=> ADP + D-Glucose 6-phosphate (R00299, EC 2.7.1.2). Catalysed by glucokinase: MMF93_26815, MMF93_31825, MMF93_02275, MMF93_02775, MMF93_03285, MMF93_08745, MMF93_15005.
